Propanoate degradation in Oxynema aestuarii AP17

Class: Organic acid metabolism. Proteins placed by automatic annotation (unreviewed entries).

Member: aconitate hydratase (EC 4.2.1.3); 2-methylisocitrate dehydratase (EC 4.2.1.99). Genes: acnB (HCG48_03040, A0A6H1TT11)
  citrate = D-threo-isocitrate [RHEA:10336]
  (2S,3R)-3-hydroxybutane-1,2,3-tricarboxylate = 2-methyl-cis-aconitate + H2O [RHEA:17941]
